# Protein modification

Organism: Cardamine hirsuta
Source: MapMan bin assignment (PLAZA 5.0)

Protein modification > glycosylation (72):
- CARHR000180
- CARHR005090
- CARHR011840
- CARHR012070
- CARHR017050
- CARHR017370
- CARHR019950
- CARHR021040
- CARHR024750
- CARHR025120
- CARHR026770
- CARHR031580
- CARHR033630
- CARHR037780
- CARHR039740
- CARHR041740
- CARHR050550
- CARHR057340
- CARHR060060
- CARHR064810
- CARHR067600
- CARHR068120
- CARHR068430
- CARHR069950
- CARHR072350
- CARHR078390
- CARHR079660
- CARHR083870
- CARHR084780
- CARHR086090
- CARHR087090
- CARHR094680
- CARHR097020
- CARHR103100
- CARHR106750
- CARHR116220
- CARHR116280
- CARHR129690
- CARHR129800
- CARHR134470
- CARHR134480
- CARHR135230
- CARHR136610
- CARHR139870
- CARHR143130
- CARHR144280
- CARHR150930
- CARHR156570
- CARHR165260
- CARHR167400
- CARHR188220
- CARHR193220
- CARHR198360
- CARHR199940
- CARHR205520
- CARHR211000
- CARHR223240
- CARHR224980
- CARHR227640
- CARHR227730
- CARHR266400
- CARHR268810
- CARHR269800
- CARHR272680
- CARHR272700
- CARHR272710
- CARHR272720
- CARHR276400
- CARHR277740
- CARHR281040
- CARHR291850
- CARHR294030

Protein modification > methylation (4):
- CARHR190220
- CARHR204740
- CARHR004260
- CARHR223060

Protein modification > targeting peptide maturation (47):
- CARHR000700
- CARHR004610
- CARHR005350
- CARHR006550
- CARHR008620
- CARHR009270
- CARHR029470
- CARHR039670
- CARHR042150
- CARHR042730
- CARHR043770
- CARHR047650
- CARHR076050
- CARHR077440
- CARHR079570
- CARHR083320
- CARHR089330
- CARHR090810
- CARHR091690
- CARHR094570
- CARHR100870
- CARHR113610
- CARHR123130
- CARHR123880
- CARHR125090
- CARHR126300
- CARHR134880
- CARHR134890
- CARHR138150
- CARHR145460
- CARHR162460
- CARHR167880
- CARHR175380
- CARHR186040
- CARHR193250
- CARHR204090
- CARHR207520
- CARHR217310
- CARHR224460
- CARHR227130
- CARHR237320
- CARHR241460
- CARHR246620
- CARHR253310
- CARHR253320
- CARHR264310
- CARHR285100

Protein modification > cysteine disulfide formation (19):
CARHR004390, CARHR007740, CARHR015560, CARHR022140, CARHR034420, CARHR039940, CARHR065120, CARHR069090, CARHR071030, CARHR091270, CARHR094630, CARHR126850, CARHR133700, CARHR142860, CARHR143800, CARHR164940, CARHR190110, CARHR244100, CARHR274320

Protein modification > protein folding (47):
- CARHR000410
- CARHR018740
- CARHR021230
- CARHR025420
- CARHR066720
- CARHR075480
- CARHR084560
- CARHR086870
- CARHR090580
- CARHR101570
- CARHR101590
- CARHR106170
- CARHR106810
- CARHR108530
- CARHR111960
- CARHR123200
- CARHR130370
- CARHR133420
- CARHR138670
- CARHR151580
- CARHR161760
- CARHR163910
- CARHR165580
- CARHR166010
- CARHR166140
- CARHR170690
- CARHR172380
- CARHR176290
- CARHR183430
- CARHR183440
- CARHR193590
- CARHR200020
- CARHR200350
- CARHR226600
- CARHR232750
- CARHR234140
- CARHR240340
- CARHR241070
- CARHR243160
- CARHR243240
- CARHR247010
- CARHR268580
- CARHR272620
- CARHR278290
- CARHR280050
- CARHR291570
- CARHR294440

Protein modification > acetylation (10):
CARHR133780, CARHR074830, CARHR018920, CARHR196360, CARHR201920, CARHR104890, CARHR002490, CARHR132720, CARHR199660, CARHR272270

Protein modification > lipidation (29):
CARHR008670, CARHR012200, CARHR013020, CARHR016550, CARHR048400, CARHR051330, CARHR075590, CARHR075600, CARHR081740, CARHR081820, CARHR105290, CARHR119890, CARHR129140, CARHR134310, CARHR134420, CARHR150840, CARHR168490, CARHR169760, CARHR174600, CARHR191400, CARHR192490, CARHR193820, CARHR195960, CARHR198500, CARHR200650,
CARHR233610, CARHR243860, CARHR270770, CARHR277830

Protein modification > phosphorylation (1060):
CARHR000580, CARHR000800, CARHR000820, CARHR001330, CARHR002300, CARHR002930, CARHR003070, CARHR003260, CARHR003270, CARHR003780, CARHR004080, CARHR004290, CARHR004420, CARHR004560, CARHR006000, CARHR006380, CARHR006700, CARHR006860, CARHR006870, CARHR007170, CARHR007200, CARHR007360, CARHR007420, CARHR007440, CARHR007680,
CARHR007690, CARHR008300, CARHR008490, CARHR008580, CARHR008640, CARHR009090, CARHR009410, CARHR009420, CARHR009580, CARHR009860, CARHR010090, CARHR010310, CARHR010580, CARHR010790, CARHR011070, CARHR011160, CARHR011240, CARHR011520, CARHR011550, CARHR011580, CARHR011590, CARHR011630, CARHR011660, CARHR011670, CARHR012750,
CARHR012990, CARHR013700, CARHR013730, CARHR013810, CARHR014370, CARHR014810, CARHR014830, CARHR016090, CARHR016600, CARHR016610, CARHR016620, CARHR016630, CARHR016640, CARHR016690, CARHR016730, CARHR016740, CARHR016910, CARHR017220, CARHR017840, CARHR018140, CARHR018150, CARHR018160, CARHR018330, CARHR018360, CARHR018530,
CARHR018630, CARHR018710, CARHR018720, CARHR018940, CARHR018990, CARHR019100, CARHR019300, CARHR019540, CARHR019980, CARHR021110, CARHR021400, CARHR021670, CARHR021680, CARHR021690, CARHR021950, CARHR022670, CARHR023220, CARHR023960, CARHR024330, CARHR024650, CARHR024780, CARHR024940, CARHR025760, CARHR025970, CARHR026090,
CARHR026170, CARHR026430, CARHR027940, CARHR028540, CARHR029060, CARHR029070, CARHR029080, CARHR029110, CARHR029120, CARHR029140, CARHR029660, CARHR030020, CARHR030120, CARHR030910, CARHR032620, CARHR033170, CARHR033550, CARHR033720, CARHR033770, CARHR033850, CARHR033980, CARHR034460, CARHR034540, CARHR035740, CARHR036250,
CARHR036930, CARHR037680, CARHR037760, CARHR037840, CARHR037880, CARHR038110, CARHR039160, CARHR039180, CARHR039260, CARHR039630, CARHR039770, CARHR040300, CARHR040390, CARHR040660, CARHR041220, CARHR041820, CARHR041850, CARHR042090, CARHR042400, CARHR042640, CARHR043280, CARHR043300, CARHR043390, CARHR043620, CARHR043660,
CARHR043820, CARHR044000, CARHR044040, CARHR044810, CARHR045310, CARHR045610, CARHR045870, CARHR045880, CARHR045890, CARHR046270, CARHR046660, CARHR046720, CARHR046910, CARHR047640, CARHR047870, CARHR047920, CARHR048710, CARHR049530, CARHR050350, CARHR050460, CARHR050720, CARHR050770, CARHR050860, CARHR050950, CARHR050960,
CARHR050970, CARHR050980, CARHR051090, CARHR051100, CARHR051120, CARHR051140, CARHR051160, CARHR051210, CARHR051230, CARHR051240, CARHR051810, CARHR051960, CARHR054290, CARHR054480, CARHR054790, CARHR054990, CARHR055150, CARHR055320, CARHR055330, CARHR055560, CARHR055670, CARHR056180, CARHR057010, CARHR057450, CARHR057900,
CARHR058430, CARHR058850, CARHR058940, CARHR059020, CARHR059110, CARHR059810, CARHR060090, CARHR060160, CARHR060540, CARHR061190, CARHR061200, CARHR061500, CARHR061670, CARHR062100, CARHR062140, CARHR062740, CARHR062770, CARHR062860, CARHR062870, CARHR062990, CARHR063060, CARHR063090, CARHR063200, CARHR063210, CARHR063220,
CARHR063370, CARHR063600, CARHR063620, CARHR063730, CARHR063740, CARHR065040, CARHR065190, CARHR065400, CARHR065480, CARHR065630, CARHR065680, CARHR065690, CARHR066050, CARHR066490, CARHR066520, CARHR066730, CARHR066740, CARHR066760, CARHR066900, CARHR067590, CARHR067770, CARHR068040, CARHR069040, CARHR069240, CARHR069570,
CARHR069910, CARHR069920, CARHR070090, CARHR070770, CARHR071230, CARHR071670, CARHR071760, CARHR072020, CARHR072550, CARHR072640, CARHR072920, CARHR073230, CARHR073330, CARHR073350, CARHR073360, CARHR073370, CARHR073440, CARHR073450, CARHR073600, CARHR073880, CARHR075090, CARHR075470, CARHR075950, CARHR075970, CARHR076100,
CARHR076760, CARHR076810, CARHR076820, CARHR076900, CARHR077830, CARHR078060, CARHR078070, CARHR078920, CARHR079060, CARHR079190, CARHR079370, CARHR079380, CARHR079460, CARHR080010, CARHR080090, CARHR080300, CARHR080620, CARHR080740, CARHR081160, CARHR081170, CARHR081270, CARHR081660, CARHR082410, CARHR082980, CARHR083020,
CARHR083030, CARHR083050, CARHR083190, CARHR083580, CARHR083790, CARHR084230, CARHR084280, CARHR084390, CARHR085060, CARHR085240, CARHR085960, CARHR086770, CARHR087130, CARHR087210, CARHR087640, CARHR087990, CARHR088200, CARHR088370, CARHR088430, CARHR089410, CARHR089440, CARHR089660, CARHR089780, CARHR090210, CARHR090240,
CARHR090290, CARHR090330, CARHR091000, CARHR091760, CARHR092050, CARHR092340, CARHR092520, CARHR092730, CARHR092740, CARHR092840, CARHR092870, CARHR093090, CARHR093190, CARHR093200, CARHR093360, CARHR094140, CARHR094220, CARHR094530, CARHR094700, CARHR095050, CARHR095180, CARHR095510, CARHR095780, CARHR095790, CARHR096120,
CARHR096290, CARHR096700, CARHR096730, CARHR097120, CARHR097170, CARHR097260, CARHR097600, CARHR098320, CARHR098600, CARHR098940, CARHR099280, CARHR099310, CARHR099540, CARHR099740, CARHR099900, CARHR100490, CARHR100680, CARHR100690, CARHR100720, CARHR101050, CARHR101140, CARHR101610, CARHR102480, CARHR103580, CARHR103930,
CARHR103940, CARHR104010, CARHR104130, CARHR104720, CARHR104950, CARHR105580, CARHR105670, CARHR106160, CARHR106470, CARHR107010, CARHR107400, CARHR107680, CARHR107700, CARHR107970, CARHR108390, CARHR108690, CARHR109070, CARHR109450, CARHR109850, CARHR109860, CARHR109910, CARHR110790, CARHR110930, CARHR111020, CARHR111280,
CARHR111290, CARHR112400, CARHR113880, CARHR114260, CARHR114300, CARHR114480, CARHR114490, CARHR114520, CARHR115130, CARHR115330, CARHR115450, CARHR115480, CARHR115680, CARHR116390, CARHR116570, CARHR116620, CARHR116640, CARHR116740, CARHR117680, CARHR117690, CARHR117710, CARHR117920, CARHR118160, CARHR118480, CARHR118780,
CARHR118880, CARHR119230, CARHR119390, CARHR119710, CARHR120760, CARHR121170, CARHR121610, CARHR122060, CARHR122100, CARHR122110, CARHR122480, CARHR122490, CARHR122650, CARHR122680, CARHR123270, CARHR123340, CARHR123680, CARHR124230, CARHR124450, CARHR124500, CARHR124540, CARHR125150, CARHR125590, CARHR126340, CARHR126800,
CARHR126900, CARHR127150, CARHR127550, CARHR127600, CARHR127700, CARHR128270, CARHR128750, CARHR128900, CARHR129220, CARHR129460, CARHR129510, CARHR129840, CARHR130140, CARHR130640, CARHR130830, CARHR130840, CARHR130860, CARHR131550, CARHR131810, CARHR133190, CARHR133290, CARHR133640, CARHR133880, CARHR133930, CARHR133940,
CARHR134150, CARHR134500, CARHR134740, CARHR135130, CARHR135210, CARHR135330, CARHR135980, CARHR136900, CARHR136950, CARHR136980, CARHR137090, CARHR137330, CARHR137570, CARHR137890, CARHR137950, CARHR138300, CARHR138710, CARHR138890, CARHR138970, CARHR139890, CARHR140050, CARHR140550, CARHR140680, CARHR140810, CARHR141020,
CARHR141190, CARHR141330, CARHR142050, CARHR142200, CARHR142420, CARHR143400, CARHR143740, CARHR144380, CARHR144560, CARHR144880, CARHR145220, CARHR145240, CARHR146480, CARHR146710, CARHR146790, CARHR146970, CARHR147010, CARHR147020, CARHR147720, CARHR148100, CARHR148940, CARHR148960, CARHR149890, CARHR149990, CARHR150240,
CARHR150270, CARHR150310, CARHR150340, CARHR150350, CARHR150390, CARHR150410, CARHR150470, CARHR150490, CARHR150700, CARHR151190, CARHR151530, CARHR152320, CARHR152390, CARHR152690, CARHR153160, CARHR154760, CARHR154890, CARHR154910, CARHR155400, CARHR155550, CARHR155570, CARHR155700, CARHR155710, CARHR155740, CARHR156270,
CARHR157020, CARHR157260, CARHR157330, CARHR157500, CARHR157870, CARHR157890, CARHR158310, CARHR158740, CARHR159070, CARHR159590, CARHR159780, CARHR160000, CARHR160030, CARHR160850, CARHR160970, CARHR161050, CARHR161120, CARHR161130, CARHR161230, CARHR161370, CARHR161480, CARHR161780, CARHR162760, CARHR162920, CARHR163260,
CARHR163480, CARHR163510, CARHR163740, CARHR163820, CARHR163930, CARHR164080, CARHR164910, CARHR165070, CARHR165270, CARHR165470, CARHR165610, CARHR166030, CARHR166040, CARHR166120, CARHR166520, CARHR167300, CARHR167750, CARHR168150, CARHR168900, CARHR169030, CARHR169070, CARHR169150, CARHR169530, CARHR169730, CARHR169820,
CARHR170070, CARHR170090, CARHR170170, CARHR170570, CARHR171450, CARHR172320, CARHR172560, CARHR172590, CARHR173570, CARHR174310, CARHR174330, CARHR175010, CARHR175350, CARHR175480, CARHR175850, CARHR176130, CARHR176150, CARHR176160, CARHR176170, CARHR176190, CARHR176270, CARHR176640, CARHR178200, CARHR178900, CARHR179000,
CARHR179170, CARHR179180, CARHR179190, CARHR180230, CARHR180360, CARHR180950, CARHR182140, CARHR183120, CARHR183830, CARHR184630, CARHR184800, CARHR185010, CARHR185090, CARHR185290, CARHR185360, CARHR185380, CARHR185390, CARHR186020, CARHR186500, CARHR186820, CARHR187270, CARHR187390, CARHR187430, CARHR187510, CARHR187890,
CARHR188380, CARHR188460, CARHR188500, CARHR188650, CARHR188980, CARHR189060, CARHR189490, CARHR189510, CARHR189550, CARHR189970, CARHR190050, CARHR190730, CARHR191480, CARHR191670, CARHR191690, CARHR191700, CARHR191920, CARHR192120, CARHR192520, CARHR192780, CARHR193480, CARHR193600, CARHR193990, CARHR194110, CARHR194300,
CARHR194410, CARHR194440, CARHR194510, CARHR194620, CARHR194870, CARHR196110, CARHR196630, CARHR196730, CARHR196750, CARHR197320, CARHR197600, CARHR198240, CARHR198590, CARHR198680, CARHR199130, CARHR200310, CARHR200620, CARHR200940, CARHR201130, CARHR201300, CARHR201310, CARHR202270, CARHR202360, CARHR202390, CARHR202580,
CARHR202770, CARHR203010, CARHR203030, CARHR203290, CARHR203450, CARHR205020, CARHR205870, CARHR205970, CARHR205990, CARHR206080, CARHR206210, CARHR206350, CARHR206430, CARHR206440, CARHR206450, CARHR208040, CARHR208100, CARHR208410, CARHR208760, CARHR209570, CARHR209660, CARHR209860, CARHR210220, CARHR210530, CARHR210620,
CARHR211010, CARHR211080, CARHR211280, CARHR211380, CARHR211610, CARHR211900, CARHR211910, CARHR211920, CARHR212060, CARHR212160, CARHR212170, CARHR212200, CARHR212240, CARHR212270, CARHR212300, CARHR212380, CARHR212570, CARHR213070, CARHR213200, CARHR213940, CARHR214320, CARHR214450, CARHR214970, CARHR215590, CARHR215810,
CARHR216010, CARHR216490, CARHR216670, CARHR216690, CARHR217010, CARHR217390, CARHR217400, CARHR217410, CARHR217710, CARHR218320, CARHR218660, CARHR220540, CARHR220560, CARHR220700, CARHR220800, CARHR220810, CARHR221330, CARHR222150, CARHR222730, CARHR223550, CARHR224360, CARHR224380, CARHR224880, CARHR225000, CARHR225010,
CARHR225500, CARHR225560, CARHR225570, CARHR225830, CARHR225990, CARHR226970, CARHR227100, CARHR227330, CARHR227500, CARHR227830, CARHR227980, CARHR227990, CARHR228000, CARHR228070, CARHR228080, CARHR228390, CARHR228740, CARHR228960, CARHR229650, CARHR229980, CARHR230110, CARHR230200, CARHR230210, CARHR230230, CARHR230240,
CARHR230270, CARHR230280, CARHR230290, CARHR230300, CARHR230310, CARHR230320, CARHR230330, CARHR230340, CARHR230350, CARHR230390, CARHR230400, CARHR230450, CARHR230460, CARHR230470, CARHR230480, CARHR230500, CARHR230570, CARHR230590, CARHR230620, CARHR230630, CARHR230640, CARHR230650, CARHR231020, CARHR231130, CARHR231500,
CARHR231810, CARHR231870, CARHR232110, CARHR232200, CARHR232550, CARHR232800, CARHR233580, CARHR233590, CARHR233620, CARHR233720, CARHR234120, CARHR234240, CARHR234340, CARHR234500, CARHR234950, CARHR236050, CARHR236060, CARHR236170, CARHR236270, CARHR236320, CARHR236430, CARHR236450, CARHR236650, CARHR236660, CARHR236710,
CARHR236790, CARHR237190, CARHR237710, CARHR238410, CARHR238860, CARHR239000, CARHR239010, CARHR239080, CARHR239120, CARHR239140, CARHR239270, CARHR239650, CARHR239770, CARHR239900, CARHR240130, CARHR240210, CARHR240630, CARHR240690, CARHR240820, CARHR240960, CARHR241100, CARHR241480, CARHR242010, CARHR242080, CARHR242300,
CARHR242570, CARHR242920, CARHR243310, CARHR243550, CARHR243640, CARHR243830, CARHR243940, CARHR244110, CARHR244470, CARHR244590, CARHR244780, CARHR245550, CARHR245640, CARHR246660, CARHR247310, CARHR247420, CARHR247640, CARHR247910, CARHR248410, CARHR248430, CARHR248880, CARHR248890, CARHR248970, CARHR248990, CARHR250010,
CARHR250360, CARHR250370, CARHR250610, CARHR250660, CARHR250680, CARHR250920, CARHR251500, CARHR251680, CARHR251780, CARHR251810, CARHR252350, CARHR252560, CARHR252820, CARHR252830, CARHR252840, CARHR252860, CARHR252920, CARHR252960, CARHR252970, CARHR253020, CARHR253440, CARHR254210, CARHR254380, CARHR254390, CARHR254870,
CARHR254880, CARHR254910, CARHR254970, CARHR255030, CARHR255040, CARHR255050, CARHR255070, CARHR255080, CARHR255250, CARHR255340, CARHR255870, CARHR256240, CARHR256500, CARHR256760, CARHR257300, CARHR257390, CARHR258180, CARHR258440, CARHR258690, CARHR259000, CARHR259020, CARHR259030, CARHR259810, CARHR260440, CARHR260970,
CARHR261440, CARHR261580, CARHR261720, CARHR261980, CARHR262070, CARHR262930, CARHR263410, CARHR263480, CARHR264010, CARHR264360, CARHR264640, CARHR264650, CARHR266360, CARHR267010, CARHR267030, CARHR267640, CARHR267880, CARHR268430, CARHR268870, CARHR269200, CARHR269280, CARHR269410, CARHR270100, CARHR270270, CARHR270540,
CARHR270640, CARHR270760, CARHR270790, CARHR270810, CARHR271430, CARHR271800, CARHR271950, CARHR271960, CARHR272110, CARHR272180, CARHR272220, CARHR272370, CARHR272880, CARHR272890, CARHR272940, CARHR273270, CARHR273930, CARHR273940, CARHR273950, CARHR273960, CARHR273970, CARHR274210, CARHR275110, CARHR275250, CARHR275320,
CARHR275330, CARHR275340, CARHR276010, CARHR276100, CARHR277200, CARHR277240, CARHR277490, CARHR277530, CARHR277630, CARHR277770, CARHR277850, CARHR279480, CARHR279510, CARHR279560, CARHR279690, CARHR279700, CARHR280230, CARHR280340, CARHR280430, CARHR280570, CARHR280790, CARHR280820, CARHR280910, CARHR281010, CARHR281520,
CARHR281670, CARHR283810, CARHR284470, CARHR284640, CARHR285050, CARHR285150, CARHR285240, CARHR285260, CARHR285270, CARHR285280, CARHR285320, CARHR285380, CARHR286640, CARHR287310, CARHR289070, CARHR289230, CARHR290510, CARHR290920, CARHR291160, CARHR291300, CARHR291630, CARHR291670, CARHR291690, CARHR292320, CARHR292520,
CARHR292940, CARHR293090, CARHR293250, CARHR293390, CARHR293520, CARHR293810, CARHR293830, CARHR294020, CARHR294190, CARHR294250

Protein modification > ADP-ribosylation (7):
CARHR125560, CARHR125360, CARHR250580, CARHR124940, CARHR191060, CARHR125550, CARHR125540

Protein modification > tyrosine sulfation (1):
CARHR007800

Protein modification > S-nitrosylation (5):
- CARHR020260
- CARHR036230
- CARHR160610
- CARHR179470
- CARHR181040

Protein modification > S-glutathionylation (27):
- CARHR236520
- CARHR110750
- CARHR290060
- CARHR192310
- CARHR290100
- CARHR173240
- CARHR027970
- CARHR173220
- CARHR074970
- CARHR276830
- CARHR124010
- CARHR143270
- CARHR006520
- CARHR290070
- CARHR173250
- CARHR002360
- CARHR003180
- CARHR070850
- CARHR290090
- CARHR261730
- CARHR199290
- CARHR201220
- CARHR290080
- CARHR123990
- CARHR194420
- CARHR097410
- CARHR241050

Protein modification > hydroxylation (12):
CARHR020760 CARHR080800 CARHR108010 CARHR114440 CARHR194120 CARHR233020 CARHR242000 CARHR244180 CARHR244200 CARHR281690 CARHR292460 CARHR292470

Identifier: 18
Child terms with annotated genes: Protein modification > glycosylation (72); Protein modification > methylation (4); Protein modification > targeting peptide maturation (47); Protein modification > cysteine disulfide formation (19); Protein modification > protein folding (47); Protein modification > acetylation (10); Protein modification > lipidation (29); Protein modification > phosphorylation (1060); Protein modification > ADP-ribosylation (7); Protein modification > tyrosine sulfation (1); Protein modification > S-nitrosylation (5); Protein modification > S-glutathionylation (27); Protein modification > hydroxylation (12)
